Organism: Mus musculus
Source: Rat Genome Database disease ontology annotations
Evidence codes: ISO sequence orthology

Genes annotated directly (1):
- Pla2g4a (phospholipase A2, group IVA (cytosolic, calcium-dependent)): ISO from OMIM; ISO from ClinVar PMID:25741868

Disease: Gastrointestinal Ulceration, Recurrent, with Dysfunctional Platelets
Recurrent gastrointestinal ulceration with dysfunctional platelets (GURDP) is an autosomal recessive disorder characterized by onset of severe gastrointestinal mucosal ulceration in early childhood. Affected individuals may have secondary iron deficiency anemia or malnourishment. Studies of platelet aggregation show a functional defect associated with decreased thromboxane-A2 production and decreased eicosanoid biosynthesis. The gastrointestinal disease is believed to result from decreased or absent production of prostaglandins that protect the gut mucosa. GURDP is caused by homozygous or compound heterozygous mutation in the PLA2G4A gene on chromosome 1q31.
Identifier: DOID:9000368
Synonyms: CYTOSOLIC PHOSPHOLIPASE-A2 ALPHA DEFICIENCY ASSOCIATED BLEEDING DISORDER; GURDP; Phospholipase A2, Group IVA, Deficiency of; PLA2G4A-related condition
Parent terms: is a blood platelet disease; is a lipid metabolism disorder; is a gastrointestinal system disease
